L-methionine biosynthesis via salvage pathway in Mucisphaera calidilacus

Class: Amino-acid biosynthesis. Proteins placed by automatic annotation (unreviewed entries).

Sub-pathway: L-methionine from S-methyl-5-thio-alpha-D-ribose 1-phosphate
Step 1 of 6: S-methyl-5-thioribose-1-phosphate isomerase (EC 5.3.1.23). Genes: mtnA (Pan265_24100, A0A518BZZ9)
  5-(methylsulfanyl)-alpha-D-ribose 1-phosphate = 5-(methylsulfanyl)-D-ribulose 1-phosphate [RHEA:19989]
